Organism: Striga asiatica. Proteins placed by automatic annotation (unreviewed entries).

Sub-pathway: lipid IV(A) from (3R)-3-hydroxytetradecanoyl-[acyl-carrier-protein] and UDP-N-acetyl-alpha-D-glucosamine
Step 2 of 6: UDP-3-O-acyl-N-acetylglucosamine deacetylase (EC 3.5.1.108). Genes: STAS_13594 (A0A5A7PWQ3)
  a UDP-3-O-[(3R)-3-hydroxyacyl]-N-acetyl-alpha-D-glucosamine + H2O = a UDP-3-O-[(3R)-3-hydroxyacyl]-alpha-D-glucosamine + acetate [RHEA:67816]

Not placed at a step:
Other members. Genes: STAS_20781 (A0A5A7QHL1)

Pathway: lipid IV(A) biosynthesis (glycolipid biosynthesis) in Striga asiatica.
